Vitamin digestion and absorption - Ooceraea biroi (clonal raider ant)
KEGG pathway obo04977
Organism: Ooceraea biroi (clonal raider ant) (Eukaryotes > Animals > Insects > Hymenoptera)
Derived from the reference map by orthology, which does not show that the pathway is active here.
Class: Organismal Systems > Digestive system

## Interactions and regulation (reference wiring, genes placed by orthology)
* Key: -> activation, -| inhibition, => induced expression, =| repressed expression, --- binding, -+- dissociation, ..> indirect effect, -/- lost interaction, ... state change.
* Cubn --- 105283610 [AMN]
* Cyanocobalamin/Methylcobalamin/Cobamide coenzyme --- Cubn

## Genes
* Cubn (105275437): cubilin [K14616]
* 105283610: uncharacterized protein LOC105283610 [K18259]
* MRP (105282850): multidrug-Resistance like Protein 1 isoform X8 [K05665; EC 7.6.2.3]
* 105279932: thiamine transporter 2 [K14610]
* 105284849: LOW QUALITY PROTEIN: thiamine transporter 1 [K14610]
* 105277686: solute carrier family 52, riboflavin transporter, member 3-A [K14620]
* 105280976: solute carrier family 23 member 2 [K14611]
* 105278107: proton-coupled folate transporter [K14613]
* dsb (105276733): scavenger receptor class B member debris buster [K13885]
* 105279695: scavenger receptor class B member 1 [K13885]
* 105282838: protein croquemort isoform X1 [K13885]
* 105285836: scavenger receptor class B member 1 isoform X1 [K13885]
* 105287562: protein croquemort [K13885]
* 105287875: scavenger receptor class B member 1 [K13885]
* emp (105287876): epithelial membrane protein [K13885]
* 105274496: pancreatic triacylglycerol lipase [K14073; EC 3.1.1.3]
* 105274935: pancreatic triacylglycerol lipase [K14073; EC 3.1.1.3]
* 105275599: pancreatic triacylglycerol lipase isoform X1 [K14073; EC 3.1.1.3]
* 105275600: pancreatic triacylglycerol lipase [K14073; EC 3.1.1.3]
* 105287056: pancreatic lipase-related protein 2 [K14073; EC 3.1.1.3]
* 105284054: phospholipase B1, membrane-associated [K14621; EC 3.1.1.4, 3.1.1.5]
